Nitrogen metabolism - Corynebacterium poyangense
KEGG pathway cpoy00910
Organism: Corynebacterium poyangense (Prokaryotes > Bacteria > Actinomycetota > Corynebacterium)
Projected from a reference pathway through KEGG orthologs, so not all of it need apply to this organism.
Class: Metabolism > Energy metabolism

Reactions
- Ammonia => L-Glutamine. ATP + L-Glutamate + Ammonia <=> ADP + Orthophosphate + L-Glutamine (R00253, EC 6.3.1.2). Catalysed by glutamine synthetase: glnA (GP475_08065), glnA (GP475_08130).
- L-Glutamate <=> Ammonia. L-Glutamate + NADP+ + H2O <=> 2-Oxoglutarate + Ammonia + NADPH + H+ (R00248, EC 1.4.1.13, 1.4.1.4). Catalysed by glutamate dehydrogenase (NADP+): GP475_07515; glutamate synthase (NADPH) large chain: gltB (GP475_00855); glutamate synthase (NADPH) small chain: gltD (GP475_00860).
- L-Glutamine => L-Glutamate. 2 L-Glutamate + NADP+ <=> L-Glutamine + 2-Oxoglutarate + NADPH + H+ (R00114, EC 1.4.1.13). Catalysed by glutamate synthase (NADPH) large chain: gltB; glutamate synthase (NADPH) small chain: gltD.
- CO2 => HCO3-. HCO3- + H+ <=> CO2 + H2O (R10092, EC 4.2.1.1). Catalysed by carbonic anhydrase: GP475_10525.
- 2-Nitropropane => Nitrite. Ethylnitronate + Oxygen + Reduced FMN <=> Acetaldehyde + Nitrite + FMN + H2O (R00025, EC 1.13.12.16). Catalysed by nitronate monooxygenase: GP475_04070.
